Menaquinone biosynthesis in Deferribacter autotrophicus

Class: Quinol/quinone metabolism. Proteins placed by automatic annotation (unreviewed entries).

Sub-pathway: menaquinol from 1,4-dihydroxy-2-naphthoate
Step 2 of 2: demethylmenaquinone methyltransferase (EC 2.1.1.163). Genes: ubiE (FHQ18_04135, A0A5A8F4C1)
  a 2-demethylmenaquinol + S-adenosyl-L-methionine = a menaquinol + S-adenosyl-L-homocysteine + H(+) [RHEA:42640]

Not placed at a step:
Member: futalosine hydrolase (EC 3.2.2.26). Genes: mqnB (FHQ18_09820, A0A5A8F6K0)
  futalosine + H2O = dehypoxanthine futalosine + hypoxanthine [RHEA:25904]
Member: aminodeoxyfutalosine synthase (EC 2.5.1.120). Genes: mqnE (FHQ18_04435, A0A5A8F803)
  3-[(1-carboxyvinyl)-oxy]benzoate + S-adenosyl-L-methionine + H2O = 6-amino-6-deoxyfutalosine + hydrogencarbonate + L-methionine + H(+) [RHEA:33075]
Member: cyclic dehypoxanthinyl futalosine synthase (EC 1.21.98.1). Genes: mqnC (FHQ18_02545, A0A5A8F611)
  dehypoxanthine futalosine + S-adenosyl-L-methionine = cyclic dehypoxanthinylfutalosinate + 5'-deoxyadenosine + L-methionine + H(+) [RHEA:33083]
Member: 5,8-dihydroxy-2-naphthoate synthase (EC 4.1.99.29). Genes: mqnD (FHQ18_10285, A0A5A8F0C3)
  cyclic dehypoxanthinylfutalosinate = 1,4-dihydroxy-6-naphthoate + dihydroxyacetone [RHEA:33087]
Member: chorismate dehydratase (EC 4.2.1.151). Genes: mqnA (FHQ18_09750, A0A5A8F452)
  chorismate = 3-[(1-carboxyvinyl)-oxy]benzoate + H2O [RHEA:40051]
